Ribosome 50S subunit in Pyrococcus abyssi GE5 Orsay

Genome GCF_000195935.2 (Euryarchaeota); 18 of 33 orthologous groups present.

- RplA, Ribosomal protein L1 (COG0081): PAB_RS00005 (WP_048147206.1, 216 aa)
- RplB, Ribosomal protein L2 (COG0090): PAB_RS01800 (WP_010867461.1, 239 aa)
- RplC, Ribosomal protein L3 (COG0087): PAB_RS01815 (WP_010867464.1, 361 aa)
- RplD, Ribosomal protein L4 (COG0088): PAB_RS01810 (WP_010867463.1, 255 aa)
- RplE, Ribosomal protein L5 (COG0094): PAB_RS01745 (WP_010867450.1, 188 aa)
- RplF, Ribosomal protein L6P/L9E (COG0097): PAB_RS01730 (WP_010867447.1, 184 aa)
- RplJ, Ribosomal protein L10 (COG0244): PAB_RS09650 (WP_010868902.1, 341 aa)
- RplK, Ribosomal protein L11 (COG0080): PAB_RS00010 (WP_010867125.1, 164 aa)
- RplM, Ribosomal protein L13 (COG0102): PAB_RS02840 (WP_010867656.1, 142 aa)
- RplN, Ribosomal protein L14 (COG0093): PAB_RS01760 (WP_010867453.1, 141 aa)
- RplO, Ribosomal protein L15 (COG0200): PAB_RS01700 (WP_010867441.1, 147 aa)
- RplP, Ribosomal protein L16/L10AE (COG0197): PAB_RS07570 (WP_010868523.1, 181 aa)
- RplR, Ribosomal protein L18 (COG0256): PAB_RS01715 (WP_010867444.1, 203 aa)
- RplV, Ribosomal protein L22 (COG0091): PAB_RS01790 (WP_010867459.1, 155 aa)
- RplW, Ribosomal protein L23 (COG0089): PAB_RS01805 (WP_010867462.1, 86 aa)
- RplX, Ribosomal protein L24 (COG0198): PAB_RS01755 (WP_010867452.1, 121 aa)
- RpmC, Ribosomal protein L29 (COG0255): PAB_RS01780 (WP_010867457.1, 68 aa)
- RpmD, Ribosomal protein L30/L7E (COG1841): PAB_RS01705 (WP_010867442.1, 155 aa)
Not found in this genome: RplI (COG0359), RplL (COG0222), RplQ (COG0203), RplS (COG0335), RplT (COG0292), RplU (COG0261), RplY (COG1825), RpmA (COG0211), RpmB (COG0227), RpmE (COG0254), RpmF (COG0333), RpmG (COG0267), RpmH (COG0230), RpmI (COG0291), RpmJ (COG0257)
